Organism: Longimycelium tulufanense. Proteins placed by automatic annotation (unreviewed entries).

Member: glucose-1-phosphate adenylyltransferase (EC 2.7.7.27). Genes: glgC (GCM10012275_12230, A0A8J3FTP9)
  alpha-D-glucose 1-phosphate + ATP + H(+) = ADP-alpha-D-glucose + diphosphate [RHEA:12120]
Other members. Genes: glgB (GCM10012275_03790, A0A8J3C654)

Pathway: glycogen biosynthesis (glycan biosynthesis) in Longimycelium tulufanense.
